Organism: Nonlabens ponticola. Proteins placed by automatic annotation (unreviewed entries).

Sub-pathway: (S)-malate from fumarate
Step 1 of 1: fumarate hydratase (EC 4.2.1.2). Genes: fumC (EJ995_09085, A0A3S9MYP5)
  (S)-malate = fumarate + H2O [RHEA:12460]

Sub-pathway: isocitrate from oxaloacetate
Step 1 of 2: citrate synthase (unknown stereospecificity) (EC 2.3.3.16); citrate (Si)-synthase (EC 2.3.3.1). Genes: EJ995_12320 (A0A3S9N0V8)
  oxaloacetate + acetyl-CoA + H2O = citrate + CoA + H(+) [RHEA:16845]
Step 2 of 2: aconitate hydratase (EC 4.2.1.3). Genes: EJ995_11920 (A0A3S9N0I0)
  citrate = D-threo-isocitrate [RHEA:10336]

Sub-pathway: succinate from succinyl-CoA (ligase route)
Step 1 of 1: succinate--CoA ligase (ADP-forming) (EC 6.2.1.5); succinate--CoA ligase (GDP-forming) (EC 6.2.1.4). Genes: sucC (EJ995_09290, A0A3S9MYU1), sucD (EJ995_09205, A0A3S9MZ40)
  succinate + ATP + CoA = succinyl-CoA + ADP + phosphate [RHEA:17661]
  GTP + succinate + CoA = succinyl-CoA + GDP + phosphate [RHEA:22120]

Pathway: tricarboxylic acid cycle (carbohydrate metabolism) in Nonlabens ponticola.
